# Carbohydrate metabolism > mannose metabolism > aldose 6-phosphate reductase

Organism: Helianthus annuus
Source: MapMan bin assignment (PLAZA 5.0)

Genes assigned to this bin (3):
- HanXRQChr17g0534371
- HanXRQChr17g0558061
- HanXRQChr17g0558611

Identifier: 3.6.3
Parent bin: Carbohydrate metabolism > mannose metabolism
